L-tryptophan biosynthesis in Paracoccus contaminans

Class: Amino-acid biosynthesis. Proteins placed by automatic annotation (unreviewed entries).

Sub-pathway: L-tryptophan from chorismate
Step 1 of 5: anthranilate synthase (EC 4.1.3.27). Genes: trpE (B0A89_01120, A0A1W6CUE7)
  chorismate + L-glutamine = anthranilate + pyruvate + L-glutamate + H(+) [RHEA:21732]
Step 2 of 5: anthranilate phosphoribosyltransferase (EC 2.4.2.18). Genes: trpD (B0A89_01145, A0A1W6CUD2)
  N-(5-phospho-beta-D-ribosyl)anthranilate + diphosphate = 5-phospho-alpha-D-ribose 1-diphosphate + anthranilate [RHEA:11768]
Step 3 of 5: phosphoribosylanthranilate isomerase (EC 5.3.1.24). Genes: trpF (B0A89_00510, A0A1W6CU24)
  N-(5-phospho-beta-D-ribosyl)anthranilate = 1-(2-carboxyphenylamino)-1-deoxy-D-ribulose 5-phosphate [RHEA:21540]
Step 4 of 5: indole-3-glycerol-phosphate synthase (EC 4.1.1.48). Genes: trpC (B0A89_01155, A0A1W6CUA4)
  1-(2-carboxyphenylamino)-1-deoxy-D-ribulose 5-phosphate + H(+) = (1S,2R)-1-C-(indol-3-yl)glycerol 3-phosphate + CO2 + H2O [RHEA:23476]
Step 5 of 5: tryptophan synthase (EC 4.2.1.20). Genes: trpB (B0A89_00515, A0A1W6CU36), trpA (B0A89_12250, A0A1W6CZN1)
  (1S,2R)-1-C-(indol-3-yl)glycerol 3-phosphate + L-serine = D-glyceraldehyde 3-phosphate + L-tryptophan + H2O [RHEA:10532]
